EMBL GEMs Methylacidiphilum kamchatkense Kam1: Glycine and Serine Metabolism
Organism: Methylacidiphilum kamchatkense Kam1
8 reactions and 5 genes.
The model file names no subsystems; reactions are grouped by the subsystem or pathway that their identifiers have in BiGG, VMH, KEGG or MetaCyc, so a group may be only a fragment of its pathway.

1. D-serine dehydrogenase
   NADP+ + D-Serine <=> 2-Aminomalonate semialdehyde + H+ + NADPH  (cytosol)
   Genes: WP_039721563.1

2. L-serine dehydrogenase, EC 1.1.1.276
   NADP+ + L-Serine <=> 2-Aminomalonate semialdehyde + H+ + NADPH  (cytosol)
   Genes: WP_039721563.1

3. Glycine hydroxymethyltransferase, reversible, EC 2.1.2.1
   L-Serine + 5,6,7,8-Tetrahydrofolate <=> Glycine + H2O + 5,10-Methylenetetrahydrofolate  (cytosol)
   Genes: WP_079254238.1

4. Glycine C-acetyltransferase, EC 2.3.1.37
   Acetyl-CoA + Glycine <=> L-2-Amino-3-oxobutanoate + CoA  (cytosol)
   Genes: WP_052250378.1

5. Glycerate kinase, EC 2.7.1.31
   ATP + (R)-Glycerate => D-Glycerate 2-phosphate + ADP + H+  (cytosol)

6. Phosphoglycerate dehydrogenase, EC 1.1.1.95
   3-Phospho-D-glycerate + NAD+ => 3-Phosphohydroxypyruvate + H+ + NADH  (cytosol)
   Genes: WP_039722282.1

7. Phosphoserine transaminase, EC 2.6.1.52
   3-Phosphohydroxypyruvate + L-Glutamate => 2-Oxoglutarate + O-Phospho-L-serine  (cytosol)
   Genes: WP_039721162.1

8. D-serine deaminase, EC 4.3.1.18
   D-Serine => Ammonium + Pyruvate  (cytosol)

Genes: WP_039721563.1, WP_079254238.1, WP_052250378.1, WP_039722282.1, WP_039721162.1